Pathway: Arginine biosynthesis - Paraburkholderia hospita
KEGG pathway phs00220
Organism: Paraburkholderia hospita (Prokaryotes > Bacteria > Betaproteobacteria > Paraburkholderia)
The steps and any description are KEGG's general ones. This genome's genes are matched to them by orthology.
Class: Metabolism > Amino acid metabolism

Ornithine biosynthesis, glutamate => ornithine (module M00028, complete in this genome):
Step 1: L-Glutamate => N-Acetyl-L-glutamate. Acetyl-CoA + L-Glutamate <=> CoA + N-Acetyl-L-glutamate (R00259, EC 2.3.1.1). Catalysed by glutamate N-acetyltransferase / amino-acid N-acetyltransferase: argJ (C2L64_15855); amino-acid N-acetyltransferase: C2L64_05735.
Step 2: N-Acetyl-L-glutamate => N-Acetyl-L-glutamate 5-phosphate. ATP + N-Acetyl-L-glutamate <=> ADP + N-Acetyl-L-glutamate 5-phosphate (R02649, EC 2.7.2.8). Catalysed by acetylglutamate kinase: argB (C2L64_00305).
Step 3: N-Acetyl-L-glutamate 5-phosphate => N-Acetyl-L-glutamate 5-semialdehyde. N-Acetyl-L-glutamate 5-semialdehyde + Orthophosphate + NADP+ <=> N-Acetyl-L-glutamate 5-phosphate + NADPH + H+ (R03443, EC 1.2.1.38). Catalysed by N-acetyl-gamma-glutamyl-phosphate reductase: argC (C2L64_42545), argC (C2L64_17075).
Step 4: N-Acetyl-L-glutamate 5-semialdehyde => N-Acetylornithine. N-Acetylornithine + 2-Oxoglutarate <=> N-Acetyl-L-glutamate 5-semialdehyde + L-Glutamate (R02283, EC 2.6.1.11). Catalysed by acetylornithine/N-succinyldiaminopimelate aminotransferase: C2L64_03280.
Step 5: N-Acetylornithine => L-Ornithine. N-Acetylornithine + H2O <=> Acetate + L-Ornithine (R00669, EC 3.5.1.16). Catalysed by acetylornithine deacetylase: argE (C2L64_42250), argE (C2L64_08885). Alternatively: N-Acetylornithine + L-Glutamate <=> L-Ornithine + N-Acetyl-L-glutamate (R02282, EC 2.3.1.35). Catalysed by glutamate N-acetyltransferase / amino-acid N-acetyltransferase: argJ.

Arginine biosynthesis, ornithine => arginine (module M00844, complete in this genome):
Step 1: Carbamoyl phosphate + L-Ornithine => L-Citrulline. Carbamoyl phosphate + L-Ornithine <=> Orthophosphate + L-Citrulline (R01398, EC 2.1.3.3). Catalysed by ornithine carbamoyltransferase: argF (C2L64_02920).
Step 2: L-Citrulline + L-Aspartate => N-(L-Arginino)succinate. ATP + L-Citrulline + L-Aspartate <=> AMP + Diphosphate + N-(L-Arginino)succinate (R01954, EC 6.3.4.5). Catalysed by argininosuccinate synthase: C2L64_26085.
Step 3: N-(L-Arginino)succinate => L-Arginine + Fumarate. N-(L-Arginino)succinate <=> Fumarate + L-Arginine (R01086, EC 4.3.2.1). Catalysed by argininosuccinate lyase: argH (C2L64_12265).

Ornithine-ammonia cycle (module M00978, partly present):
Step 1: Ammonia => L-Glutamine. ATP + L-Glutamate + Ammonia <=> ADP + Orthophosphate + L-Glutamine (R00253, EC 6.3.1.2). Catalysed by glutamine synthetase: glnA (C2L64_50855), C2L64_20625, C2L64_29320, glnT (C2L64_21675), C2L64_22390, glnA (C2L64_05780).
Step 2: L-Glutamine => Carbamoyl phosphate. 2 ATP + L-Glutamine + HCO3- + H2O <=> 2 ADP + Orthophosphate + L-Glutamate + Carbamoyl phosphate (R00575, EC 6.3.5.5). Catalysed by carbamoyl-phosphate synthase large subunit: carB (C2L64_04840); carbamoyl-phosphate synthase small subunit: C2L64_04835.
Step 3: Carbamoyl phosphate => L-Citrulline. Reaction R01398 (argF), as in step 1 of module M00844.
Step 4: L-Citrulline => N-(L-Arginino)succinate. Reaction R01954 (C2L64_26085), as in step 2 of module M00844.
Step 5: N-(L-Arginino)succinate => L-Arginine. Reaction R01086 (argH), as in step 3 of module M00844.
Step 6: L-Arginine => CO2 + Ammonia. Reaction R13308. No gene is listed for this step.

Further reactions:
* N-Acetyl-L-citrulline => L-Citrulline. N-Acetyl-L-citrulline + H2O <=> Acetate + L-Citrulline (R09107, EC 3.5.1.16). Catalysed by acetylornithine deacetylase: argE.
* L-Glutamate <=> Ammonia. L-Glutamate + NAD+ + H2O <=> 2-Oxoglutarate + Ammonia + NADH + H+ (R00243, EC 1.4.1.2, 1.4.1.3). Catalysed by glutamate dehydrogenase (NAD(P)+): C2L64_15395; glutamate dehydrogenase: C2L64_21545.
* L-Glutamate <=> Ammonia. L-Glutamate + NADP+ + H2O <=> 2-Oxoglutarate + Ammonia + NADPH + H+ (R00248, EC 1.4.1.3). Catalysed by glutamate dehydrogenase (NAD(P)+): C2L64_15395.
* L-Glutamine => Ammonia. L-Glutamine + H2O <=> L-Glutamate + Ammonia (R00256, EC 6.3.5.5). Catalysed by carbamoyl-phosphate synthase large subunit: carB; carbamoyl-phosphate synthase small subunit: C2L64_04835.
* Urea <=> Urea-1-carboxylate. ATP + Urea + HCO3- <=> ADP + Orthophosphate + Urea-1-carboxylate (R00774, EC 6.3.4.6). Catalysed by urea/guanidine carboxylase: uca (C2L64_19380).
* Urea-1-carboxylate => CO2. Urea-1-carboxylate + H2O <=> 2 CO2 + 2 Ammonia (R00005, EC 3.5.1.54). Catalysed by allophanate hydrolase: atzF (C2L64_19375).
* Urea => Ammonia + HCO3-. Urea + 2 H2O <=> HCO3- + 2 Ammonia (R13420, EC 3.5.1.5). Catalysed by urease subunit alpha: ureC (C2L64_12670); urease subunit beta: C2L64_12665; urease subunit gamma: ureA (C2L64_12660).
* 2-Oxoglutarate => L-Glutamate. L-Alanine + 2-Oxoglutarate <=> Pyruvate + L-Glutamate (R00258, EC 2.6.1.2). Catalysed by alanine-synthesizing transaminase: C2L64_09235.
* 2-Oxoglutarate => L-Glutamate. L-Aspartate + 2-Oxoglutarate <=> Oxaloacetate + L-Glutamate (R00355, EC 2.6.1.1). Catalysed by aspartate aminotransferase: C2L64_20850, C2L64_40670.

Compounds on the reference map, across all species:
CO2; Ammonia; L-Glutamate; 2-Oxoglutarate; L-Aspartate; L-Arginine; L-Glutamine; L-Ornithine; Urea; Fumarate; Carbamoyl phosphate; L-Citrulline; N-Acetylornithine; N-Acetyl-L-glutamate; Urea-1-carboxylate; N-Acetyl-L-glutamate 5-semialdehyde; N-(L-Arginino)succinate; N-Acetyl-L-glutamate 5-phosphate; N-Acetyl-L-citrulline; LysW-L-glutamate; LysW-L-glutamyl 5-phosphate; LysW-L-glutamate 5-semialdehyde; LysW-L-ornithine

Modules complete in this genome:
* Ornithine biosynthesis, glutamate => ornithine (M00028)
* Arginine biosynthesis, ornithine => arginine (M00844)

Related pathways:
* Citrate cycle (TCA cycle); Pyrimidine metabolism; Alanine, aspartate and glutamate metabolism; Arginine and proline metabolism; D-Amino acid metabolism; Nitrogen metabolism
